Traes_7BS_CCA195724 targets
Triticum aestivum, PlantRegMap

Genes with the motif in their promoter (1027):
EPlTAEG00000000329 EPlTAEG00000000357 EPlTAEG00000000959 EPlTAEG00000001018 EPlTAEG00000001122 EPlTAEG00000001191 EPlTAEG00000001574 EPlTAEG00000001579 EPlTAEG00000001726 EPlTAEG00000002039 EPlTAEG00000002179 EPlTAEG00000002428 EPlTAEG00000002508 EPlTAEG00000002561 EPlTAEG00000002582 EPlTAEG00000002652 EPlTAEG00000002697 EPlTAEG00000002829 EPlTAEG00000003028 EPlTAEG00000003505 EPlTAEG00000003524 EPlTAEG00000003690 EPlTAEG00000003885 EPlTAEG00000004020 EPlTAEG00000004059
EPlTAEG00000004223 EPlTAEG00000004333 EPlTAEG00000004554 EPlTAEG00000004611 EPlTAEG00000004683 EPlTAEG00000004755 EPlTAEG00000004909 EPlTAEG00000005238 EPlTAEG00000005469 EPlTAEG00000005573 EPlTAEG00000005653 EPlTAEG00000005688 EPlTAEG00000005858 EPlTAEG00000006050 EPlTAEG00000006090 EPlTAEG00000006099 EPlTAEG00000006529 EPlTAEG00000006560 EPlTAEG00000006577 EPlTAEG00000006720 EPlTAEG00000006740 EPlTAEG00000006792 EPlTAEG00000006840 EPlTAEG00000006898 EPlTAEG00000007057
EPlTAEG00000007081 EPlTAEG00000007312 EPlTAEG00000007547 EPlTAEG00000007613 EPlTAEG00000007670 EPlTAEG00000007859 EPlTAEG00000007925 EPlTAEG00000007982 EPlTAEG00000008024 EPlTAEG00000008524 EPlTAEG00000008542 EPlTAEG00000008543 EPlTAEG00000008637 EPlTAEG00000008822 EPlTAEG00000008879 EPlTAEG00000009152 EPlTAEG00000009384 EPlTAEG00000009405 EPlTAEG00000009515 EPlTAEG00000010056 EPlTAEG00000010120 EPlTAEG00000010124 TRAES3BF001100060CFD_g TRAES3BF007300300CFD_g TRAES3BF007600010CFD_g
TRAES3BF011900010CFD_g TRAES3BF014100090CFD_g TRAES3BF018300030CFD_g TRAES3BF018400010CFD_g TRAES3BF018400060CFD_g TRAES3BF018600010CFD_g TRAES3BF021600150CFD_g TRAES3BF021800080CFD_g TRAES3BF021900080CFD_g TRAES3BF023000030CFD_TG TRAES3BF024300040CFD_g TRAES3BF024700220CFD_g TRAES3BF024700310CFD_g TRAES3BF024700320CFD_g TRAES3BF026500010CFD_RG TRAES3BF028300010CFD_g TRAES3BF029400060CFD_g TRAES3BF029600050CFD_g TRAES3BF030300060CFD_g TRAES3BF032000080CFD_g TRAES3BF032700030CFD_g TRAES3BF032900030CFD_g TRAES3BF033000050CFD_g TRAES3BF033000060CFD_g TRAES3BF033500030CFD_g
TRAES3BF035300070CFD_g TRAES3BF035700030CFD_g TRAES3BF036800160CFD_g TRAES3BF037800020CFD_g TRAES3BF040300030CFD_g TRAES3BF044200030CFD_TG TRAES3BF046100020CFD_g TRAES3BF046300140CFD_g TRAES3BF046300200CFD_g TRAES3BF047400010CFD_g TRAES3BF048500020CFD_g TRAES3BF050800110CFD_g TRAES3BF053100120CFD_g TRAES3BF053100350CFD_g TRAES3BF053400010CFD_RG TRAES3BF054800030CFD_g TRAES3BF056900020CFD_g TRAES3BF057600040CFD_g TRAES3BF057900110CFD_g TRAES3BF058100080CFD_g TRAES3BF058900100CFD_g TRAES3BF063900010CFD_g TRAES3BF064200040CFD_g TRAES3BF065100010CFD_g TRAES3BF067800160CFD_g
TRAES3BF068000010CFD_g TRAES3BF068500160CFD_g TRAES3BF072400180CFD_g TRAES3BF072600050CFD_g TRAES3BF073600110CFD_g TRAES3BF073800030CFD_g TRAES3BF080100070CFD_g TRAES3BF080700020CFD_g TRAES3BF082100030CFD_TG TRAES3BF082300010CFD_g TRAES3BF083000110CFD_g TRAES3BF083000150CFD_g TRAES3BF083200050CFD_g TRAES3BF087800030CFD_g TRAES3BF088500030CFD_g TRAES3BF090300050CFD_g TRAES3BF091900050CFD_g TRAES3BF092100080CFD_g TRAES3BF092600020CFD_g TRAES3BF094000040CFD_g TRAES3BF094400090CFD_g TRAES3BF097600010CFD_g TRAES3BF097600030CFD_g TRAES3BF098400040CFD_g TRAES3BF104400030CFD_TG
TRAES3BF104400040CFD_TG TRAES3BF104900050CFD_g TRAES3BF108800080CFD_g TRAES3BF110400020CFD_g TRAES3BF111300010CFD_g TRAES3BF113300040CFD_g TRAES3BF114600100CFD_g TRAES3BF115000170CFD_g TRAES3BF115100050CFD_g TRAES3BF115500010CFD_g TRAES3BF115600070CFD_g TRAES3BF115600280CFD_g TRAES3BF118100010CFD_g TRAES3BF120700010CFD_g TRAES3BF128700020CFD_g TRAES3BF136000100CFD_g TRAES3BF136400060CFD_g TRAES3BF142300010CFD_g TRAES3BF151600010CFD_g TRAES3BF155500010CFD_g TRAES3BF156400040CFD_g TRAES3BF156400080CFD_g TRAES3BF156900020CFD_g TRAES3BF167600010CFD_g TRAES3BF175100080CFD_g
TRAES3BF265700020CFD_g TRAES3BF267300030CFD_g TRAES3BF267300040CFD_g TRAES3BF271100040CFD_g TRAES3BF272400050CFD_g TRAES3BF278300020CFD_g Traes_1AL_1147FD6A3 Traes_1AL_20E77471F Traes_1AL_21D3FB6B5 Traes_1AL_21DB74647 Traes_1AL_27F693181 Traes_1AL_2AA9CB98D Traes_1AL_5B26F6A14 Traes_1AL_5E8074568 Traes_1AL_65E83FAC2 Traes_1AL_765E08D12 Traes_1AL_7C2C5EF89 Traes_1AL_8A3703A44 Traes_1AL_9A9B26465 Traes_1AL_9CF44F05F Traes_1AL_A49BE4BBE Traes_1AL_AB3B8B93E Traes_1AL_CBF8E5E30 Traes_1AL_D775CC15D Traes_1AL_F7D2C31DB
Traes_1AL_FF2A254DE Traes_1AS_12E5ECBE2 Traes_1AS_22D30F759 Traes_1AS_2FACC2107 Traes_1AS_565C47DE0 Traes_1AS_6052071D9 Traes_1AS_7ACD02337 Traes_1AS_85B53C745 Traes_1AS_96F0745A2 Traes_1AS_9AB835A69 Traes_1AS_A3AACC7E9 Traes_1AS_E357227FD Traes_1AS_EC6D64B3B Traes_1AS_FFE6026D8 Traes_1BL_035116505 Traes_1BL_05688C76B Traes_1BL_12E37FACA Traes_1BL_68E4D6F70 Traes_1BL_6F26AE1C7 Traes_1BL_84AEC08A8 Traes_1BL_8DAC11230 Traes_1BL_9018AA7BA Traes_1BL_930E75040 Traes_1BL_B4E3057F7 Traes_1BL_DD41A3C1C
Traes_1BL_E0B1B71EC Traes_1BL_E2629CBC1 Traes_1BL_EB9980C15 Traes_1BL_FA20AEA33 Traes_1BL_FC77D0C05 Traes_1BL_FF64C1665 Traes_1BS_014C64CC2 Traes_1BS_06BB96937 Traes_1BS_0BC4AEF86 Traes_1BS_1D0539FE0 Traes_1BS_37301509F Traes_1BS_4DFA1AFBB Traes_1BS_84151C224 Traes_1BS_90AEC8678 Traes_1BS_984B78A41 Traes_1BS_9A9B26465 Traes_1BS_9CA4C3CF1 Traes_1BS_B0204B18D Traes_1BS_B76C6657A Traes_1BS_BCC3BFEBA Traes_1BS_D921105E8 Traes_1BS_E49041E1E Traes_1BS_E49041E1E1 Traes_1BS_F7B471B8F Traes_1DL_00409CDC8
Traes_1DL_15BA162BC Traes_1DL_61DD6D40F Traes_1DL_6506152C8 Traes_1DL_6DC82381D Traes_1DL_78AAD9D20 Traes_1DL_99A04DF9C Traes_1DL_C4E33EB23 Traes_1DL_CAA9298F0 Traes_1DL_CBE42C089 Traes_1DL_D849C7741 Traes_1DL_F410CF9FD Traes_1DS_3FBF46F31 Traes_1DS_7FA26F1F2 Traes_1DS_8093A20B9 Traes_1DS_9A9B26465 Traes_1DS_9A9B264651 Traes_1DS_ACC91E554 Traes_1DS_B4604B77A Traes_1DS_B54C96ECC Traes_1DS_B76C6657A Traes_1DS_D0F1CEB10 Traes_1DS_DF14B26E1 Traes_2AL_008D8D401 Traes_2AL_088338613 Traes_2AL_097B75325
Traes_2AL_112A9C91A Traes_2AL_14C6F7F45 Traes_2AL_199388239 Traes_2AL_1E3B3BC40 Traes_2AL_2BEC84A1B Traes_2AL_2E4CCB183 Traes_2AL_3AA00F161 Traes_2AL_3E1961FE8 Traes_2AL_3E2C98CAA Traes_2AL_3E68A11D9 Traes_2AL_43E7E5FD1 Traes_2AL_473ADF58A Traes_2AL_4759AE35E Traes_2AL_5233F6588 Traes_2AL_5950D9F22 Traes_2AL_5A1484EF2 Traes_2AL_5F66010A0 Traes_2AL_6A7FE8714 Traes_2AL_6EA83C2B5 Traes_2AL_7249C6F7C Traes_2AL_728CADFD3 Traes_2AL_846F3B83D Traes_2AL_892B4448E Traes_2AL_898D652B9 Traes_2AL_93EECC296
Traes_2AL_9A9B26465 Traes_2AL_A38FEE372 Traes_2AL_B12319BE0 Traes_2AL_B4A22DC4F Traes_2AL_B7E1506FF Traes_2AL_C4FD0F855 Traes_2AL_C743B8664 Traes_2AL_CB95E606C Traes_2AL_D4ACA1580 Traes_2AL_D54EE6D3C Traes_2AL_DD284DEA9 Traes_2AL_E5616F78B Traes_2AL_E647C7D11 Traes_2AL_ED4D3BEC1 Traes_2AL_F27B50401 Traes_2AL_F53EDA4C9 Traes_2AL_F9F9D7861 Traes_2AL_FE7DBC113 Traes_2AS_0EA2792B8 Traes_2AS_150FAAEAA Traes_2AS_2785FA0B3 Traes_2AS_31AE9EDB3 Traes_2AS_33237B30C Traes_2AS_5233F6588 Traes_2AS_5860FE0D7
Traes_2AS_5EBF8EF1E Traes_2AS_72B3479AE Traes_2AS_8169B126A Traes_2AS_84C021B0B Traes_2AS_9729791C8 Traes_2AS_9A9B26465 Traes_2AS_B76C6657A Traes_2AS_BBA8F93D6 Traes_2AS_C688EB0A6 Traes_2AS_CE01C9B35 Traes_2AS_D1511DC31 Traes_2AS_D191FF6F9 Traes_2AS_EC975D5AB Traes_2AS_F8779F643 Traes_2AS_FFDC62098 Traes_2BL_07C9811CB Traes_2BL_07EC87598 Traes_2BL_0C484ADD3 Traes_2BL_167005314 Traes_2BL_16E291BC4 Traes_2BL_2FFF890AA Traes_2BL_31852E3D7 Traes_2BL_37005C9E0 Traes_2BL_495EAC296 Traes_2BL_4C9714DB7
Traes_2BL_59DCF6B4B Traes_2BL_6E8764762 Traes_2BL_6F3D21EA7 Traes_2BL_70D90E0A31 Traes_2BL_7100AB5AD Traes_2BL_78B69AD87 Traes_2BL_78C207CFC Traes_2BL_879586172 Traes_2BL_8E3548827 Traes_2BL_9798129EA Traes_2BL_9BA53BD80 Traes_2BL_A01AE8ABA Traes_2BL_A57F448DE Traes_2BL_B15F55EBC Traes_2BL_C085E7F9A Traes_2BL_C114F0A2F Traes_2BL_C594B831F Traes_2BL_C7C0901D4 Traes_2BL_CF4A6D5B7 Traes_2BL_D274D68D2 Traes_2BL_D49E9EB26 Traes_2BL_D642EDA44 Traes_2BL_D816C9174 Traes_2BL_DE8AF64BB Traes_2BL_E017D35AF
Traes_2BL_E053477A4 Traes_2BL_E05B3FEF1 Traes_2BL_E507901E4 Traes_2BL_F0A47E02F Traes_2BL_F17789BA3 Traes_2BL_F5A2219FB Traes_2BL_F5E17E76E Traes_2BL_F867CF2D2 Traes_2BL_F9EE07203 Traes_2BL_FAF3BB158 Traes_2BS_1702DBE8E Traes_2BS_1769DBC79 Traes_2BS_17CB8852C Traes_2BS_1AACEAB55 Traes_2BS_1F99291C7 Traes_2BS_2454F7B72 Traes_2BS_38899D1B3 Traes_2BS_42F9F54AF Traes_2BS_486CB3314 Traes_2BS_4AC3D17E8 Traes_2BS_5AF58B2A7 Traes_2BS_5D8A12252 Traes_2BS_7741E5C4C Traes_2BS_81A25E0A5 Traes_2BS_8AB6A939B
Traes_2BS_9A9B26465 Traes_2BS_B8E3ECAE9 Traes_2BS_C50B84BEC Traes_2BS_CCFE8F6F8 Traes_2BS_D4A9DA74C Traes_2BS_E68F1B47C Traes_2BS_F310D15CA Traes_2BS_F63DCE7C1 Traes_2BS_FF5A68083 Traes_2DL_07AE77588 Traes_2DL_0B54293DE Traes_2DL_21E93225F Traes_2DL_2C9FE5E5E Traes_2DL_2F6BEF1D3 Traes_2DL_39CFFAD70 Traes_2DL_4012D75DB Traes_2DL_43381AFB9 Traes_2DL_544758A7F Traes_2DL_5642F7EAC Traes_2DL_5B051BFD9 Traes_2DL_5DD9F0599 Traes_2DL_62DA30872 Traes_2DL_66F9CEA3C Traes_2DL_6BD5253AC Traes_2DL_7A2B79BC6
Traes_2DL_869AB96F7 Traes_2DL_87F0462EA Traes_2DL_8D76CE47D Traes_2DL_A84C58DC2 Traes_2DL_A9EEC4AAF Traes_2DL_AAA1CEC35 Traes_2DL_B522C0969 Traes_2DL_B5F355960 Traes_2DL_B6B0ACB4D Traes_2DL_B9574CFF6 Traes_2DL_BB050F30C Traes_2DL_C45EED967 Traes_2DL_CCB710B20 Traes_2DL_D2EA554EA Traes_2DL_EE47AFA8C Traes_2DL_F1CC5BD18 Traes_2DL_F252491D1 Traes_2DL_F8610D3BF Traes_2DS_070B0664F Traes_2DS_0BDFD6AEE Traes_2DS_28D8638F5 Traes_2DS_2A9806559 Traes_2DS_3761ECC79 Traes_2DS_4DEB4BB3D Traes_2DS_82116F38F
Traes_2DS_B44C394FB Traes_2DS_B77283745 Traes_2DS_B9D014DE1 Traes_2DS_C5E781C6C Traes_2DS_CED14CAA6 Traes_2DS_DE9475523 Traes_2DS_DEF497499 Traes_2DS_DF1680D79 Traes_2DS_F2445CE9E Traes_3AL_0FEFB1EE0 Traes_3AL_12863FBD6 Traes_3AL_17988A22C Traes_3AL_310981E66 Traes_3AL_3FC547F0C Traes_3AL_409151E33 Traes_3AL_7F21056A0 Traes_3AL_8BE1239D0 Traes_3AL_9A9B26465 Traes_3AL_A1D47A71B Traes_3AL_B1E0D9F61 Traes_3AL_B67018458 Traes_3AL_C4FD3D62A Traes_3AL_C5FEDC52C Traes_3AL_C8E9E9309 Traes_3AL_D26C8906B
Traes_3AL_DB74CFC15 Traes_3AL_E7376DD8B Traes_3AL_EB6EB538B Traes_3AS_042018F90 Traes_3AS_4988A011D Traes_3AS_865E5B5C8 Traes_3AS_8ACFB4CCE Traes_3AS_9BA36ED27 Traes_3AS_9CB9425D81 Traes_3AS_E4F67C3B2 Traes_3AS_E6FEFEDCB Traes_3AS_F565F74EF Traes_3B_32B6266AD Traes_3B_3464A811E Traes_3B_47964F02E Traes_3B_56140CDB8 Traes_3B_5D2D7A5A6 Traes_3B_72E7A7951 Traes_3B_7ABA04274 Traes_3B_7E4376871 Traes_3B_8BA34466D Traes_3B_93BD494E71 Traes_3B_AACA397F7 Traes_3B_AD4A497B2 Traes_3B_AD4A497B21
Traes_3B_C186DA355 Traes_3B_CC4C8CE31 Traes_3B_FA3CD3CB6 Traes_3B_FF48E834C Traes_3DL_0F9BF7CDD Traes_3DL_21D199E67 Traes_3DL_25FC4E3D6 Traes_3DL_2DFEC0902 Traes_3DL_46BE10BC8 Traes_3DL_61C091EA2 Traes_3DL_627A96373 Traes_3DL_A27F3A7AC Traes_3DL_AA5F7D02E Traes_3DL_C03F7B011 Traes_3DL_C500827A0 Traes_3DL_D74B19361 Traes_3DL_DB5A157BB Traes_3DL_DD511E4BB Traes_3DL_E4BCD7E0F Traes_3DL_F0885E11B Traes_3DL_F7DDDFC5D Traes_3DS_5D2EB4995 Traes_3DS_67D44649D Traes_3DS_6A6AA15FF Traes_3DS_6C9E8F4A7
Traes_3DS_A0088FB81 Traes_3DS_B12C1908F Traes_3DS_FEFF940ED Traes_4AL_00D18D2CC Traes_4AL_0F80D1434 Traes_4AL_0F80D14341 Traes_4AL_1737A3D97 Traes_4AL_23E7E01CE Traes_4AL_27F2F1DB0 Traes_4AL_39C161D66 Traes_4AL_445A910EB Traes_4AL_489E4D8B9 Traes_4AL_4E9796DCB Traes_4AL_5D452E078 Traes_4AL_67A4C9616 Traes_4AL_788EFF97E Traes_4AL_7D67D485A Traes_4AL_8628F7A39 Traes_4AL_87DA40FD5 Traes_4AL_8F02E5537 Traes_4AL_943FCA99D Traes_4AL_96E6567CA Traes_4AL_9726307FF Traes_4AL_995660EBE Traes_4AL_9F6B106F3
Traes_4AL_A06C77AF6 Traes_4AL_A1BEA87AB Traes_4AL_B539B7822 Traes_4AL_B76C6657A Traes_4AL_B98797B11 Traes_4AL_BE200647B Traes_4AL_BE80FCB64 Traes_4AL_C1D3DC55D Traes_4AL_C2ED5E9A0 Traes_4AL_CEBB43750 Traes_4AL_D1B99269E Traes_4AL_D5CBCD6811 Traes_4AL_D8B519897 Traes_4AL_F415BFF34 Traes_4AS_056FE69B7 Traes_4AS_292B92C84 Traes_4AS_29B90F2D2 Traes_4AS_33CFCDA57 Traes_4AS_53C6E4470 Traes_4AS_797C5F5C3 Traes_4AS_797C5F5C31 Traes_4AS_7C2F7C4F6 Traes_4AS_931E1170D Traes_4AS_9450AD3F4 Traes_4AS_AEB2074B2
Traes_4AS_B3E31E7DE Traes_4AS_B44FA7BE2 Traes_4AS_BB185944D Traes_4AS_BCBF7C67C Traes_4AS_BD2D9D94A Traes_4AS_D4EDEAF05 Traes_4AS_D82679DF3 Traes_4AS_E9C7DD3BA Traes_4AS_ED397786C Traes_4AS_EECF41BA4 Traes_4AS_F97E57716 Traes_4BL_0DC1502C1 Traes_4BL_188A551F7 Traes_4BL_1E214E5C8 Traes_4BL_1F8C28870 Traes_4BL_23840A326 Traes_4BL_3791C8582 Traes_4BL_3E65ACF2B Traes_4BL_5833C6418 Traes_4BL_5BBD3336E Traes_4BL_65AB61144 Traes_4BL_7091749BF Traes_4BL_760B2B3C8 Traes_4BL_7D9CFE63D Traes_4BL_94B68D0A1
Traes_4BL_9A9B26465 Traes_4BL_9EF8EA39E Traes_4BL_BF17A941B Traes_4BL_BF6E8B5D6 Traes_4BL_C95DEC4F9 Traes_4BL_CE24F83D3 Traes_4BL_D08D5FFB5 Traes_4BL_DB439F3F5 Traes_4BL_E4468CF80 Traes_4BL_F0BD54559 Traes_4BL_F140DE329 Traes_4BL_F38A8C245 Traes_4BL_F8586F807 Traes_4BL_F8586F8071 Traes_4BL_FBB82FECD Traes_4BS_0477B793E Traes_4BS_07577A882 Traes_4BS_197BB1C99 Traes_4BS_2099D1B93 Traes_4BS_292998768 Traes_4BS_304E73D69 Traes_4BS_477BAB497 Traes_4BS_47FEE48BF1 Traes_4BS_6527BBD54 Traes_4BS_7055CB8FA
Traes_4BS_7CB794B52 Traes_4BS_913A67B0E Traes_4BS_C33F45572 Traes_4BS_C4AE842F3 Traes_4BS_D1279A1BC Traes_4BS_D8C3960FE Traes_4BS_E26DE403E Traes_4BS_F1FDDF337 Traes_4BS_FB4E1F982 Traes_4BS_FBA59B341 Traes_4DL_036EB9067 Traes_4DL_140E30C0C Traes_4DL_1A9BC79A4 Traes_4DL_1E4700E3F Traes_4DL_27C195FDE Traes_4DL_3BEBB1FCE Traes_4DL_4E3C922FB Traes_4DL_5FE5A8F4D Traes_4DL_711072313 Traes_4DL_7445EA454 Traes_4DL_754ACBEA3 Traes_4DL_75D8BD9F0 Traes_4DL_8156B39DF Traes_4DL_8322FF56B Traes_4DL_BD352CF07
Traes_4DL_BF29ED299 Traes_4DL_C77385A0D Traes_4DL_CBB52D771 Traes_4DL_D95D2246C Traes_4DL_E4A26F9E9 Traes_4DL_E77395DBB Traes_4DS_0CFD9B88F Traes_4DS_13B2D270B Traes_4DS_22F17FBDE Traes_4DS_274FF8294 Traes_4DS_274FF82941 Traes_4DS_395D59B13 Traes_4DS_3C72C425D Traes_4DS_3E3716950 Traes_4DS_477608CF9 Traes_4DS_48742B11D Traes_4DS_4C6846850 Traes_4DS_543B7D1A8 Traes_4DS_5A55A295B Traes_4DS_68E31FCA6 Traes_4DS_700213C0B Traes_4DS_76E977C68 Traes_4DS_902F07C90 Traes_4DS_9B2F0E246 Traes_4DS_B283A9DFB
Traes_4DS_D90DFC6A3 Traes_4DS_DCFA35650 Traes_4DS_DEC28BA6C Traes_4DS_E36F708AF Traes_4DS_E76A06452 Traes_5AL_16AC4638F Traes_5AL_1AC461B85 Traes_5AL_331CE753D Traes_5AL_339349752 Traes_5AL_3C346B3F0 Traes_5AL_90E2AB6CF Traes_5AL_922FDD124 Traes_5AL_92651A012 Traes_5AL_9BB3D36D2 Traes_5AL_9C84FF593 Traes_5AL_A74672387 Traes_5AL_A9E479D22 Traes_5AL_B3014A67E Traes_5AL_B446A07421 Traes_5AL_B446A07422 Traes_5AL_B705B3E6B Traes_5AL_F4F81C76E Traes_5AL_F9DED2BA3 Traes_5AS_1271683B5 Traes_5AS_26D22FF1B
Traes_5AS_7832B3FA1 Traes_5AS_A13385399 Traes_5AS_C3633DDD6 Traes_5BL_02426CD3F Traes_5BL_0F2F5E9B0 Traes_5BL_117DBB805 Traes_5BL_175E7FC38 Traes_5BL_19F383CC71 Traes_5BL_1C87E7E50 Traes_5BL_251DEC80A Traes_5BL_28478C1D3 Traes_5BL_31150CF35 Traes_5BL_39C32E6B5 Traes_5BL_4DD00FF4B Traes_5BL_51C858A97 Traes_5BL_5299B6B33 Traes_5BL_54706B400 Traes_5BL_57FD3AD51 Traes_5BL_64852E536 Traes_5BL_64C8EB461 Traes_5BL_657BF1497 Traes_5BL_696231E79 Traes_5BL_6A05AECAF Traes_5BL_6A7F8A7CC Traes_5BL_6E4AE0146
Traes_5BL_6FB7A4B58 Traes_5BL_715471B50 Traes_5BL_72579DBC0 Traes_5BL_7C54A425E Traes_5BL_7CFC2A483 Traes_5BL_802B98C78 Traes_5BL_83D9CB7C3 Traes_5BL_8B6A6A62E Traes_5BL_8BBA80DA4 Traes_5BL_8FA33903E Traes_5BL_94BCE4864 Traes_5BL_A46FD2AF8 Traes_5BL_ADBD75279 Traes_5BL_B13010DBD Traes_5BL_B2CF6373D Traes_5BL_C14CECDAC Traes_5BL_C1D02590D Traes_5BL_C2FF92AB7 Traes_5BL_C9B907B86 Traes_5BL_D27214492 Traes_5BL_D35EB4105 Traes_5BL_D749C6829 Traes_5BL_E931FC626 Traes_5BL_EA7F0D14E Traes_5BL_EC6277E0E
Traes_5BL_EC9896AB3 Traes_5BL_F93B12F26 Traes_5BL_FD7E78F1A Traes_5BS_0696B0238 Traes_5BS_0C2001BB3 Traes_5BS_4179BB1C5 Traes_5BS_89A86349E Traes_5BS_9A9B26465 Traes_5BS_A0AE8DA38 Traes_5BS_B07DC23E2 Traes_5BS_B2CE7A3DE2 Traes_5BS_B76C6657A Traes_5BS_C78072A98 Traes_5BS_D5FD1D5CE Traes_5BS_DB59E1AE8 Traes_5BS_F5CC380DC Traes_5BS_F5CC380DC1 Traes_5BS_F80F165D2 Traes_5DL_09F1F8F79 Traes_5DL_18012D0A9 Traes_5DL_1F44EFC2C Traes_5DL_298BDEE72 Traes_5DL_3490C758A Traes_5DL_3ABFCD02B Traes_5DL_412D1CEF6
Traes_5DL_441DD388D Traes_5DL_488FBAEEC Traes_5DL_60524C948 Traes_5DL_60C61B6C0 Traes_5DL_643823248 Traes_5DL_65B8195A0 Traes_5DL_6DEC2988C Traes_5DL_742A005B5 Traes_5DL_7A53FE80E Traes_5DL_7B261BB16 Traes_5DL_7B5600745 Traes_5DL_7CC12693F Traes_5DL_7DB3B9A14 Traes_5DL_852F246A7 Traes_5DL_97D4F2CF1 Traes_5DL_A98805251 Traes_5DL_ACDE7FA74 Traes_5DL_AFE0A4571 Traes_5DL_B2A650E66 Traes_5DL_B68664EFE Traes_5DL_BC9110AE8 Traes_5DL_BEB6AE0BE Traes_5DL_BF04520F3 Traes_5DL_BF4213CF4 Traes_5DL_C334D859A
Traes_5DL_D2C797D09 Traes_5DL_D615772DD Traes_5DL_DDFA4F1BF Traes_5DL_E6AA2222C Traes_5DL_E78E4D347 Traes_5DL_EADC17A7D Traes_5DL_F1E9188F2 Traes_5DL_F6B53BF4E Traes_5DL_FAAFD1203 Traes_5DL_FB15FCC3C Traes_5DL_FE1B0C3BB Traes_5DS_19425E3EE Traes_5DS_27BF60D68 Traes_5DS_2A84389FB Traes_5DS_30CE208F3 Traes_5DS_6865B96FE Traes_5DS_7722ED6BA Traes_5DS_85459DCF9 Traes_5DS_8EDE92A3C Traes_5DS_9A9B26465 Traes_5DS_9A9B264651 Traes_5DS_9F8E2BBB4 Traes_5DS_B76C6657A Traes_5DS_C53497323 Traes_5DS_DAF26AAD9
Traes_5DS_DBCD62DF1 Traes_6AL_0F96D9D36 Traes_6AL_11B3F5CC1 Traes_6AL_2DA33314A Traes_6AL_3357B534B Traes_6AL_3477B969D Traes_6AL_47F6C4665 Traes_6AL_4A12E07B7 Traes_6AL_505829E1C Traes_6AL_5458C5BF5 Traes_6AL_56A5F98E3 Traes_6AL_5C13D7850 Traes_6AL_61200C99E Traes_6AL_628DE412B Traes_6AL_64BAE3CE7 Traes_6AL_6C41FBE28 Traes_6AL_796B57628 Traes_6AL_8412DC639 Traes_6AL_9D3F25247 Traes_6AL_BD069D989 Traes_6AL_D5C07AF06 Traes_6AL_DCF8DEB5B Traes_6AL_E8222E452 Traes_6AL_EAF6A08EB Traes_6AS_026FEB41A
Traes_6AS_2D58E7E4F Traes_6AS_33F61B348 Traes_6AS_3919B7243 Traes_6AS_6BA4A35BE Traes_6AS_730ED4A10 Traes_6AS_77E5AB640 Traes_6AS_847C94269 Traes_6AS_91B2D33F1 Traes_6AS_ADCD6AB01 Traes_6AS_C12256F28 Traes_6AS_CF6D8CD28 Traes_6AS_D1FB64A8B Traes_6AS_F1CEB89EE Traes_6BL_116641644 Traes_6BL_168034B0D Traes_6BL_1F769ACC3 Traes_6BL_42F50C373 Traes_6BL_42FCE404D Traes_6BL_634758C90 Traes_6BL_6CD0AACFA Traes_6BL_72872DD7A Traes_6BL_79FA33193 Traes_6BL_894D520CB Traes_6BL_8EEF9B028 Traes_6BL_991C00107
Traes_6BL_B4901D469 Traes_6BL_BC92B5B60 Traes_6BL_BDC80B989 Traes_6BL_BE1824E98 Traes_6BL_DF5E893EE Traes_6BL_F3A5A99E6 Traes_6BS_05C802A5A Traes_6BS_21ED7AD44 Traes_6BS_35541A9C1 Traes_6BS_542961EA4 Traes_6BS_875531353 Traes_6BS_9A9B26465 Traes_6BS_B8944211E Traes_6BS_C2E1CFA03 Traes_6BS_E2D8F14C3 Traes_6BS_E82F58D9F Traes_6BS_F0D0B2F85 Traes_6DL_0B36E5627 Traes_6DL_1B30D0116 Traes_6DL_20C5D4359 Traes_6DL_3945FC9B7 Traes_6DL_3F7FAE7F9 Traes_6DL_43DD1C504 Traes_6DL_491D1C303 Traes_6DL_4DEEDF72D
Traes_6DL_63F419296 Traes_6DL_66EED0036 Traes_6DL_68B5BD881 Traes_6DL_6C5247517 Traes_6DL_6D224FA36 Traes_6DL_7307F9659 Traes_6DL_802B0691E Traes_6DL_96579F665 Traes_6DL_98DC00BA3 Traes_6DL_A70EA26E1 Traes_6DL_AA5224316 Traes_6DL_C035E2EAB Traes_6DL_CAA3FD2D0 Traes_6DL_CC47E7142 Traes_6DL_ED979FB45 Traes_6DL_EEAF6E5DD Traes_6DL_FA4DA04E8 Traes_6DL_FE9086CD2 Traes_6DS_11950724B Traes_6DS_19147DF45 Traes_6DS_1EE244304 Traes_6DS_2044B9282 Traes_6DS_2B2F9C290 Traes_6DS_2F77E1434 Traes_6DS_3629F9CE0
Traes_6DS_50C17FF00 Traes_6DS_6424C38F2 Traes_6DS_90DF8DF85 Traes_6DS_9A9B26465 Traes_6DS_A3249A153 Traes_6DS_BCE24BE99 Traes_6DS_C3091355F Traes_6DS_C552E63B3 Traes_6DS_C7D284CC1 Traes_6DS_C858983B7 Traes_6DS_EFEBC476A Traes_6DS_FA0614C65 Traes_7AL_2A96412C6 Traes_7AL_352EEACBC Traes_7AL_41C5592C4 Traes_7AL_436DA1263 Traes_7AL_48CA12BCE Traes_7AL_668A54FF2 Traes_7AL_8AE463992 Traes_7AL_95C694398 Traes_7AL_97A0364E7 Traes_7AL_B4A64C6EB Traes_7AL_B6B3EFAC6 Traes_7AL_C7309C322 Traes_7AL_D0C09ACD0
Traes_7AL_E2C1CEFB8 Traes_7AL_EAE52A86A Traes_7AL_F983E5AA4 Traes_7AS_00217394C Traes_7AS_07B06D6C3 Traes_7AS_0AF1A4BC6 Traes_7AS_0EE46551C Traes_7AS_3692334E1 Traes_7AS_472AE172A Traes_7AS_4F591C7F1 Traes_7AS_61CFC8716 Traes_7AS_9E633983A Traes_7AS_BD205FACF Traes_7BL_073C020CB Traes_7BL_1F3A792D5 Traes_7BL_269D5A452 Traes_7BL_44D3E9E5B Traes_7BL_62FDBB38E Traes_7BL_8FCBB9384 Traes_7BL_9032EFE86 Traes_7BL_B61D58FE4 Traes_7BL_B8DC00AAD Traes_7BL_E66471452 Traes_7BL_E9F197D4B Traes_7BL_F4360213B
Traes_7BS_009027030 Traes_7BS_08603B02C Traes_7BS_1CBF2C876 Traes_7BS_229FA97AB Traes_7BS_37DA0CF6B Traes_7BS_655EEE50A Traes_7BS_710049DFE Traes_7BS_A9B8E9146 Traes_7BS_BEFE5C040 Traes_7BS_D248F249C Traes_7BS_D6FDDD12F1 Traes_7DL_02CEDCC61 Traes_7DL_144C1D5AF Traes_7DL_18F2A8567 Traes_7DL_21D800790 Traes_7DL_3B76ADD67 Traes_7DL_4380D9B78 Traes_7DL_4D79CFF28 Traes_7DL_50F317863 Traes_7DL_5383AC7EF Traes_7DL_53C20E054 Traes_7DL_607CF3CC8 Traes_7DL_67A7A5859 Traes_7DL_772961158 Traes_7DL_7AB1032F2
Traes_7DL_8E6EEB79B Traes_7DL_9A558BB33 Traes_7DL_D4EDAC356 Traes_7DL_D97CBECCD Traes_7DL_F1F20A901 Traes_7DL_F3CFECE99 Traes_7DL_FB1EEEE4F Traes_7DS_0B70FFE9A Traes_7DS_25C514420 Traes_7DS_27700B52D Traes_7DS_434092F63 Traes_7DS_4484E55B6 Traes_7DS_5C373D025 Traes_7DS_6483FEF88 Traes_7DS_71ADD7C7C Traes_7DS_74679753D Traes_7DS_85EA05C41 Traes_7DS_8AA003CE9 Traes_7DS_97AC93458 Traes_7DS_9DA62882E Traes_7DS_AA896818F Traes_7DS_AE7E30F40 Traes_7DS_B0410770C Traes_7DS_C2FAEB062 Traes_7DS_CA61ECF35
Traes_7DS_CE95E717C Traes_7DS_ECCAD3E67
